Organism: Oryza sativa Japonica Group
Source: MapMan bin assignment (MapMan store resource 541)

E2 ubiquitin-conjugating protein (2):
- LOC4326008 (probable ubiquitin-conjugating enzyme E2 23)
- LOC4339579 (probable ubiquitin-conjugating enzyme E2 24)

E3 ubiquitin ligase (2):
LOC4344254, LOC4333590

MapMan bin: Nutrient uptake > phosphorus assimilation > phosphate homeostasis
Identifier: 25.3.3
Parent bin: Nutrient uptake > phosphorus assimilation
Child terms with annotated genes: Nutrient uptake > phosphorus assimilation > phosphate homeostasis > E2 ubiquitin-conjugating protein (PHO2) (2); Nutrient uptake > phosphorus assimilation > phosphate homeostasis > E3 ubiquitin ligase (NLA) (2)
